L-rhamnose degradation in Neobacillus bataviensis

Class: Carbohydrate degradation. Proteins placed by automatic annotation (unreviewed entries).

Sub-pathway: glycerone phosphate from L-rhamnose
Step 1 of 3: L-rhamnose isomerase (EC 5.3.1.14). Genes: rhaA (FB550_1011196, A0A561E0P3)
  L-rhamnopyranose = L-rhamnulose [RHEA:23160]
Step 2 of 3: rhamnulokinase (EC 2.7.1.5). Genes: rhaB (FB550_1011197, A0A561E0J7)
  L-rhamnulose + ATP = L-rhamnulose 1-phosphate + ADP + H(+) [RHEA:20117]
Step 3 of 3: rhamnulose-1-phosphate aldolase (EC 4.1.2.19). Genes: rhaD (FB550_1011127, A0A561E0E0)
  L-rhamnulose 1-phosphate = (S)-lactaldehyde + dihydroxyacetone phosphate [RHEA:19689]
